Terpenoid backbone biosynthesis in Aciduliprofundum boonei T469
Subsystem of KBase model GCF_000025665.1, a genome-scale metabolic model of Aciduliprofundum boonei T469. It holds 11 reactions and 4 genes.
The model file names no subsystems; reactions are grouped by the subsystem or pathway that their identifiers have in BiGG, VMH, KEGG or MetaCyc, so a group may be only a fragment of its pathway.

reaction | equation | compartment | EC | gene rule | PMID
rxn03907_c0: CTP: 2-C-Methyl-D-erythritol 4-phosphate cytidylyltransferase | CTP + 2-C-methyl-D-erythritol4-phosphate ⇌ PPi + 4--cytidine5-diphospho-2-C-methyl-D-erythritol | cytosol | 2.7.7.60 | ispD | -
rxn01500_c0: (R)-Mevalonate:NAD+ oxidoreductase (CoA-acetylating) | 2 NADH + 2 H+ + HMG-CoA → 2 NAD + CoA + Mevalonic acid | cytosol | 1.1.1.88 | - | -
rxn01607_c0: ATP:(R)-mevalonate 5-phosphotransferase | ATP + Mevalonic acid ⇌ ADP + H+ + 5-phosphomevalonate | cytosol | 2.7.1.36 | mvk | -
rxn02322_c0: ATP:(R)-5-phosphomevalonate phosphotransferase | ATP + H+ + 5-phosphomevalonate → ADP + 5-diphosphomevalonate | cytosol | 2.7.4.2 | - | -
rxn00829_c0: ATP:(R)-5-diphosphomevalonate carboxy-lyase (adding ATP; isopentenyl-diphosphate-forming) | ATP + 5-diphosphomevalonate → ADP + Phosphate + CO2 + Isopentenyldiphosphate | cytosol | 4.1.1.33 | - | -
rxn01486_c0: trans,trans-Farnesyl-diphosphate:isopentenyl-diphosphate farnesyltranstransferase | Isopentenyldiphosphate + Farnesyldiphosphate → PPi + H+ + Geranylgeranyl diphosphate | cytosol | 2.5.1.29 | ABOO_RS05690 | -
rxn00830_c0: Isopentenyl-diphosphate delta3-delta2-isomerase | Isopentenyldiphosphate ⇌ DMAPP | cytosol | 5.3.3.2 | fni | -
rxn01213_c0: Dimethylallyl-diphosphate:isopentenyl-diphosphate | Isopentenyldiphosphate + DMAPP → PPi + H+ + Geranyldiphosphate | cytosol | 2.5.1.1 | ABOO_RS05690 | -
rxn01466_c0: Geranyl-diphosphate:isopentenyl-diphosphate geranyltrans-transferase | Isopentenyldiphosphate + Geranyldiphosphate → PPi + H+ + Farnesyldiphosphate | cytosol | 2.5.1.10 | ABOO_RS05690 | -
rxn09345_c0: Undecaprenyl diphosphate synthase | 8 Isopentenyldiphosphate + Farnesyldiphosphate → 8 PPi + 8 H+ + Bactoprenyl diphosphate | cytosol | 2.5.1.31 | - | -
rxn13477_c0: (2E,6E)-farnesyl-diphosphate:isopentenyl-diphosphate farnesyltranstransferase (adding 3 isopentenyl units) | 3 Isopentenyldiphosphate + Farnesyldiphosphate → 3 PPi + 3 H+ + all-trans-Hexaprenyl diphosphate | cytosol | 2.5.1.83 | - | -

Genes: ABOO_RS05690, fni, mvk, ispD